Proteasomal Pup-dependent pathway in Streptomyces hoynatensis

Class: Protein degradation. Proteins placed by automatic annotation (unreviewed entries).

Other members. Genes: prcB (D7294_28730, A0A3A9YP23), prcA (D7294_25405, A0A3A9YPZ6), pup (D7294_25415, A0A3A9YQB8), prcB (D7294_25410, A0A3A9YQC7), pafA (D7294_25395, A0A3A9YQL3)
